Phenylalanine, tyrosine and tryptophan biosynthesis - Treponema pedis
KEGG pathway tped00400
Organism: Treponema pedis (Prokaryotes > Bacteria > Spirochaetota > Treponema)
Genes are placed on KEGG's reference pathway by orthology. The organism may not use every step.
Class: Metabolism > Amino acid metabolism

Shikimate pathway, phosphoenolpyruvate + erythrose-4P => chorismate (module M00022, complete in this genome)
Step 1: Phosphoenolpyruvate + D-Erythrose 4-phosphate => 2-Dehydro-3-deoxy-D-arabino-heptonate 7-phosphate. Phosphoenolpyruvate + D-Erythrose 4-phosphate + H2O <=> 2-Dehydro-3-deoxy-D-arabino-heptonate 7-phosphate + Orthophosphate (R01826, EC 2.5.1.54). Catalysed by 3-deoxy-7-phosphoheptulonate synthase: aroF (TPE_0533).
Step 2: 2-Dehydro-3-deoxy-D-arabino-heptonate 7-phosphate => 3-Dehydroquinate. 2-Dehydro-3-deoxy-D-arabino-heptonate 7-phosphate <=> 3-Dehydroquinate + Orthophosphate (R03083, EC 4.2.3.4). Catalysed by 3-dehydroquinate synthase: TPE_0491.
Step 3: 3-Dehydroquinate <=> 3-Dehydroshikimate. 3-Dehydroquinate <=> 3-Dehydroshikimate + H2O (R03084, EC 4.2.1.10). Catalysed by 3-dehydroquinate dehydratase / shikimate dehydrogenase: TPE_2019.
Step 4: 3-Dehydroshikimate <=> Shikimate. Shikimate + NADP+ <=> 3-Dehydroshikimate + NADPH + H+ (R02413, EC 1.1.1.25). Catalysed by 3-dehydroquinate dehydratase / shikimate dehydrogenase: TPE_2019.
Step 5: Shikimate => Shikimate 3-phosphate. ATP + Shikimate <=> ADP + Shikimate 3-phosphate (R02412, EC 2.7.1.71). Catalysed by shikimate kinase: aroK (TPE_1074).
Step 6: Shikimate 3-phosphate <=> 5-O-(1-Carboxyvinyl)-3-phosphoshikimate. Phosphoenolpyruvate + Shikimate 3-phosphate <=> Orthophosphate + 5-O-(1-Carboxyvinyl)-3-phosphoshikimate (R03460, EC 2.5.1.19). Catalysed by 3-phosphoshikimate 1-carboxyvinyltransferase: aroA (TPE_2145).
Step 7: 5-O-(1-Carboxyvinyl)-3-phosphoshikimate => Chorismate. 5-O-(1-Carboxyvinyl)-3-phosphoshikimate <=> Chorismate + Orthophosphate (R01714, EC 4.2.3.5). Catalysed by chorismate synthase: aroC (TPE_1991).

Further reactions
Chorismate <=> Prephenate (R01715, EC 5.4.99.5). Catalysed by chorismate mutase: aroH (TPE_0267).

Modules complete in this genome
Shikimate pathway, phosphoenolpyruvate + erythrose-4P => chorismate (M00022)
